# RNA biosynthesis > DNA-dependent RNA polymerase (Pol) complexes > Pol III catalytic components > subunit 1

Organism: Chlamydomonas reinhardtii
Source: MapMan bin assignment (PLAZA 5.0)

Genes assigned to this bin (1):
- CHLRE_03g165750v5 (uncharacterized protein)

Identifier: 15.1.3.1
Parent bin: RNA biosynthesis > DNA-dependent RNA polymerase (Pol) complexes > Pol III catalytic components
